Regulon: Tp57577_TGAC_v2_gene27809 targets (part 1 of 2)
Species: Trifolium pratense
Database: PlantRegMap
Method: promoter scan with the factor's binding motif, no further support

Genes with the motif in their promoter (1682):
Tp57577_TGAC_v2_gene7837, Tp57577_TGAC_v2_gene9412, Tp57577_TGAC_v2_gene12433, Tp57577_TGAC_v2_gene33043, Tp57577_TGAC_v2_gene21944, Tp57577_TGAC_v2_gene15345, Tp57577_TGAC_v2_gene31820, Tp57577_TGAC_v2_gene14751, Tp57577_TGAC_v2_gene23683, Tp57577_TGAC_v2_gene1445, Tp57577_TGAC_v2_gene33981, Tp57577_TGAC_v2_gene18602, Tp57577_TGAC_v2_gene1679, Tp57577_TGAC_v2_gene15785, Tp57577_TGAC_v2_gene40033, Tp57577_TGAC_v2_gene32931, Tp57577_TGAC_v2_gene1542, Tp57577_TGAC_v2_gene4014, Tp57577_TGAC_v2_gene24670, Tp57577_TGAC_v2_gene21702, Tp57577_TGAC_v2_gene15243, Tp57577_TGAC_v2_gene24540, Tp57577_TGAC_v2_gene33199, Tp57577_TGAC_v2_gene27178, Tp57577_TGAC_v2_gene3255,
Tp57577_TGAC_v2_gene30876, Tp57577_TGAC_v2_gene9551, Tp57577_TGAC_v2_gene27285, Tp57577_TGAC_v2_gene21863, Tp57577_TGAC_v2_gene37191, Tp57577_TGAC_v2_gene26437, Tp57577_TGAC_v2_gene35956, Tp57577_TGAC_v2_gene9370, Tp57577_TGAC_v2_gene12811, Tp57577_TGAC_v2_gene2271, Tp57577_TGAC_v2_gene23337, Tp57577_TGAC_v2_gene18657, Tp57577_TGAC_v2_gene34826, Tp57577_TGAC_v2_gene34315, Tp57577_TGAC_v2_gene13962, Tp57577_TGAC_v2_gene3971, Tp57577_TGAC_v2_gene30849, Tp57577_TGAC_v2_gene32842, Tp57577_TGAC_v2_gene609, Tp57577_TGAC_v2_gene22057, Tp57577_TGAC_v2_gene881, Tp57577_TGAC_v2_gene16307, Tp57577_TGAC_v2_gene11866, Tp57577_TGAC_v2_gene3220, Tp57577_TGAC_v2_gene19923,
Tp57577_TGAC_v2_gene12942, Tp57577_TGAC_v2_gene39302, Tp57577_TGAC_v2_gene27829, Tp57577_TGAC_v2_gene34957, Tp57577_TGAC_v2_gene28962, Tp57577_TGAC_v2_gene54, Tp57577_TGAC_v2_gene17471, Tp57577_TGAC_v2_gene16641, Tp57577_TGAC_v2_gene23490, Tp57577_TGAC_v2_gene27799, Tp57577_TGAC_v2_gene38130, Tp57577_TGAC_v2_gene29184, Tp57577_TGAC_v2_gene37954, Tp57577_TGAC_v2_gene32621, Tp57577_TGAC_v2_gene15121, Tp57577_TGAC_v2_gene38077, Tp57577_TGAC_v2_gene37604, Tp57577_TGAC_v2_gene37890, Tp57577_TGAC_v2_gene26438, Tp57577_TGAC_v2_gene22881, Tp57577_TGAC_v2_gene24071, Tp57577_TGAC_v2_gene1551, Tp57577_TGAC_v2_gene31069, Tp57577_TGAC_v2_gene19962, Tp57577_TGAC_v2_gene36621,
Tp57577_TGAC_v2_gene6769, Tp57577_TGAC_v2_gene21441, Tp57577_TGAC_v2_gene26638, Tp57577_TGAC_v2_gene22924, Tp57577_TGAC_v2_gene26912, Tp57577_TGAC_v2_gene38732, Tp57577_TGAC_v2_gene6637, Tp57577_TGAC_v2_gene5835, Tp57577_TGAC_v2_gene37302, Tp57577_TGAC_v2_gene5535, Tp57577_TGAC_v2_gene1804, Tp57577_TGAC_v2_gene21522, Tp57577_TGAC_v2_gene38782, Tp57577_TGAC_v2_gene9024, Tp57577_TGAC_v2_gene16841, Tp57577_TGAC_v2_gene5006, Tp57577_TGAC_v2_gene36208, Tp57577_TGAC_v2_gene34371, Tp57577_TGAC_v2_gene1525, Tp57577_TGAC_v2_gene38265, Tp57577_TGAC_v2_gene31580, Tp57577_TGAC_v2_gene22533, Tp57577_TGAC_v2_gene19340, Tp57577_TGAC_v2_gene20395, Tp57577_TGAC_v2_gene35586,
Tp57577_TGAC_v2_gene25755, Tp57577_TGAC_v2_gene12186, Tp57577_TGAC_v2_gene11790, Tp57577_TGAC_v2_gene12361, Tp57577_TGAC_v2_gene21477, Tp57577_TGAC_v2_gene18476, Tp57577_TGAC_v2_gene24586, Tp57577_TGAC_v2_gene5981, Tp57577_TGAC_v2_gene39708, Tp57577_TGAC_v2_gene24980, Tp57577_TGAC_v2_gene38939, Tp57577_TGAC_v2_gene9990, Tp57577_TGAC_v2_gene7789, Tp57577_TGAC_v2_gene6374, Tp57577_TGAC_v2_gene4128, Tp57577_TGAC_v2_gene4810, Tp57577_TGAC_v2_gene18791, Tp57577_TGAC_v2_gene218, Tp57577_TGAC_v2_gene5141, Tp57577_TGAC_v2_gene26281, Tp57577_TGAC_v2_gene28986, Tp57577_TGAC_v2_gene34229, Tp57577_TGAC_v2_gene35050, Tp57577_TGAC_v2_gene22871, Tp57577_TGAC_v2_gene40681,
Tp57577_TGAC_v2_gene33405, Tp57577_TGAC_v2_gene20990, Tp57577_TGAC_v2_gene17003, Tp57577_TGAC_v2_gene22609, Tp57577_TGAC_v2_gene14817, Tp57577_TGAC_v2_gene26608, Tp57577_TGAC_v2_gene17496, Tp57577_TGAC_v2_gene9679, Tp57577_TGAC_v2_gene16108, Tp57577_TGAC_v2_gene28718, Tp57577_TGAC_v2_gene27861, Tp57577_TGAC_v2_gene17170, Tp57577_TGAC_v2_gene31332, Tp57577_TGAC_v2_gene39672, Tp57577_TGAC_v2_gene28402, Tp57577_TGAC_v2_gene25890, Tp57577_TGAC_v2_gene18222, Tp57577_TGAC_v2_gene21019, Tp57577_TGAC_v2_gene29733, Tp57577_TGAC_v2_gene6179, Tp57577_TGAC_v2_gene8171, Tp57577_TGAC_v2_gene33846, Tp57577_TGAC_v2_gene37824, Tp57577_TGAC_v2_gene292, Tp57577_TGAC_v2_gene9010,
Tp57577_TGAC_v2_gene21644, Tp57577_TGAC_v2_gene10186, Tp57577_TGAC_v2_gene32914, Tp57577_TGAC_v2_gene14244, Tp57577_TGAC_v2_gene39692, Tp57577_TGAC_v2_gene16004, Tp57577_TGAC_v2_gene4975, Tp57577_TGAC_v2_gene20851, Tp57577_TGAC_v2_gene39687, Tp57577_TGAC_v2_gene5864, Tp57577_TGAC_v2_gene14773, Tp57577_TGAC_v2_gene39596, Tp57577_TGAC_v2_gene9516, Tp57577_TGAC_v2_gene39636, Tp57577_TGAC_v2_gene690, Tp57577_TGAC_v2_gene6796, Tp57577_TGAC_v2_gene22393, Tp57577_TGAC_v2_gene7983, Tp57577_TGAC_v2_gene22059, Tp57577_TGAC_v2_gene29366, Tp57577_TGAC_v2_gene34334, Tp57577_TGAC_v2_gene12264, Tp57577_TGAC_v2_gene12273, Tp57577_TGAC_v2_gene20895, Tp57577_TGAC_v2_gene6534,
Tp57577_TGAC_v2_gene10979, Tp57577_TGAC_v2_gene40531, Tp57577_TGAC_v2_gene17853, Tp57577_TGAC_v2_gene22652, Tp57577_TGAC_v2_gene17941, Tp57577_TGAC_v2_gene33809, Tp57577_TGAC_v2_gene13558, Tp57577_TGAC_v2_gene24718, Tp57577_TGAC_v2_gene5809, Tp57577_TGAC_v2_gene21243, Tp57577_TGAC_v2_gene6460, Tp57577_TGAC_v2_gene20888, Tp57577_TGAC_v2_gene14567, Tp57577_TGAC_v2_gene27416, Tp57577_TGAC_v2_gene28178, Tp57577_TGAC_v2_gene681, Tp57577_TGAC_v2_gene36542, Tp57577_TGAC_v2_gene4759, Tp57577_TGAC_v2_gene34233, Tp57577_TGAC_v2_gene8182, Tp57577_TGAC_v2_gene40181, Tp57577_TGAC_v2_gene39148, Tp57577_TGAC_v2_gene32908, Tp57577_TGAC_v2_gene21257, Tp57577_TGAC_v2_gene39758,
Tp57577_TGAC_v2_gene20763, Tp57577_TGAC_v2_gene29622, Tp57577_TGAC_v2_gene31503, Tp57577_TGAC_v2_gene713, Tp57577_TGAC_v2_gene1741, Tp57577_TGAC_v2_gene16266, Tp57577_TGAC_v2_gene33801, Tp57577_TGAC_v2_gene13431, Tp57577_TGAC_v2_gene31705, Tp57577_TGAC_v2_gene20769, Tp57577_TGAC_v2_gene7083, Tp57577_TGAC_v2_gene14532, Tp57577_TGAC_v2_gene28483, Tp57577_TGAC_v2_gene14110, Tp57577_TGAC_v2_gene21239, Tp57577_TGAC_v2_gene20074, Tp57577_TGAC_v2_gene18904, Tp57577_TGAC_v2_gene17523, Tp57577_TGAC_v2_gene867, Tp57577_TGAC_v2_gene18991, Tp57577_TGAC_v2_gene27590, Tp57577_TGAC_v2_gene5068, Tp57577_TGAC_v2_gene39101, Tp57577_TGAC_v2_gene8077, Tp57577_TGAC_v2_gene40838,
Tp57577_TGAC_v2_gene28692, Tp57577_TGAC_v2_gene19220, Tp57577_TGAC_v2_gene14595, Tp57577_TGAC_v2_gene28407, Tp57577_TGAC_v2_gene10173, Tp57577_TGAC_v2_gene18979, Tp57577_TGAC_v2_gene9340, Tp57577_TGAC_v2_gene31405, Tp57577_TGAC_v2_gene26629, Tp57577_TGAC_v2_gene18525, Tp57577_TGAC_v2_gene31740, Tp57577_TGAC_v2_gene9726, Tp57577_TGAC_v2_gene27143, Tp57577_TGAC_v2_gene24522, Tp57577_TGAC_v2_gene31686, Tp57577_TGAC_v2_gene26679, Tp57577_TGAC_v2_gene31977, Tp57577_TGAC_v2_gene8216, Tp57577_TGAC_v2_gene17667, Tp57577_TGAC_v2_gene39366, Tp57577_TGAC_v2_gene27711, Tp57577_TGAC_v2_gene1662, Tp57577_TGAC_v2_gene9621, Tp57577_TGAC_v2_gene21038, Tp57577_TGAC_v2_gene29968,
Tp57577_TGAC_v2_gene20566, Tp57577_TGAC_v2_gene9868, Tp57577_TGAC_v2_gene21479, Tp57577_TGAC_v2_gene19987, Tp57577_TGAC_v2_gene27109, Tp57577_TGAC_v2_gene4126, Tp57577_TGAC_v2_gene33340, Tp57577_TGAC_v2_gene5029, Tp57577_TGAC_v2_gene38862, Tp57577_TGAC_v2_gene12544, Tp57577_TGAC_v2_gene4046, Tp57577_TGAC_v2_gene19547, Tp57577_TGAC_v2_gene29525, Tp57577_TGAC_v2_gene9652, Tp57577_TGAC_v2_gene11140, Tp57577_TGAC_v2_gene20043, Tp57577_TGAC_v2_gene22076, Tp57577_TGAC_v2_gene25628, Tp57577_TGAC_v2_gene15894, Tp57577_TGAC_v2_gene11896, Tp57577_TGAC_v2_gene26537, Tp57577_TGAC_v2_gene15759, Tp57577_TGAC_v2_gene2369, Tp57577_TGAC_v2_gene40381, Tp57577_TGAC_v2_gene27512,
Tp57577_TGAC_v2_gene19262, Tp57577_TGAC_v2_gene19456, Tp57577_TGAC_v2_gene40585, Tp57577_TGAC_v2_gene34181, Tp57577_TGAC_v2_gene7686, Tp57577_TGAC_v2_gene34838, Tp57577_TGAC_v2_gene21093, Tp57577_TGAC_v2_gene36118, Tp57577_TGAC_v2_gene19886, Tp57577_TGAC_v2_gene39220, Tp57577_TGAC_v2_gene7367, Tp57577_TGAC_v2_gene32691, Tp57577_TGAC_v2_gene29895, Tp57577_TGAC_v2_gene11548, Tp57577_TGAC_v2_gene13866, Tp57577_TGAC_v2_gene28918, Tp57577_TGAC_v2_gene12187, Tp57577_TGAC_v2_gene18637, Tp57577_TGAC_v2_gene9053, Tp57577_TGAC_v2_gene40851, Tp57577_TGAC_v2_gene7536, Tp57577_TGAC_v2_gene30798, Tp57577_TGAC_v2_gene40804, Tp57577_TGAC_v2_gene29517, Tp57577_TGAC_v2_gene15244,
Tp57577_TGAC_v2_gene36469, Tp57577_TGAC_v2_gene34369, Tp57577_TGAC_v2_gene13433, Tp57577_TGAC_v2_gene14634, Tp57577_TGAC_v2_gene7131, Tp57577_TGAC_v2_gene14646, Tp57577_TGAC_v2_gene37508, Tp57577_TGAC_v2_gene31499, Tp57577_TGAC_v2_gene38551, Tp57577_TGAC_v2_gene12101, Tp57577_TGAC_v2_gene39527, Tp57577_TGAC_v2_gene20773, Tp57577_TGAC_v2_gene4074, Tp57577_TGAC_v2_gene23729, Tp57577_TGAC_v2_gene18338, Tp57577_TGAC_v2_gene8626, Tp57577_TGAC_v2_gene7272, Tp57577_TGAC_v2_gene11130, Tp57577_TGAC_v2_gene18564, Tp57577_TGAC_v2_gene48, Tp57577_TGAC_v2_gene36524, Tp57577_TGAC_v2_gene27126, Tp57577_TGAC_v2_gene33099, Tp57577_TGAC_v2_gene33773, Tp57577_TGAC_v2_gene38763,
Tp57577_TGAC_v2_gene6746, Tp57577_TGAC_v2_gene20779, Tp57577_TGAC_v2_gene8042, Tp57577_TGAC_v2_gene6993, Tp57577_TGAC_v2_gene23587, Tp57577_TGAC_v2_gene7935, Tp57577_TGAC_v2_gene35099, Tp57577_TGAC_v2_gene13415, Tp57577_TGAC_v2_gene25985, Tp57577_TGAC_v2_gene16428, Tp57577_TGAC_v2_gene24287, Tp57577_TGAC_v2_gene2621, Tp57577_TGAC_v2_gene19095, Tp57577_TGAC_v2_gene38810, Tp57577_TGAC_v2_gene3820, Tp57577_TGAC_v2_gene18192, Tp57577_TGAC_v2_gene1049, Tp57577_TGAC_v2_gene35501, Tp57577_TGAC_v2_gene27184, Tp57577_TGAC_v2_gene34630, Tp57577_TGAC_v2_gene30675, Tp57577_TGAC_v2_gene37403, Tp57577_TGAC_v2_gene6260, Tp57577_TGAC_v2_gene17297, Tp57577_TGAC_v2_gene5357,
Tp57577_TGAC_v2_gene10743, Tp57577_TGAC_v2_gene7433, Tp57577_TGAC_v2_gene17643, Tp57577_TGAC_v2_gene40498, Tp57577_TGAC_v2_gene14020, Tp57577_TGAC_v2_gene32589, Tp57577_TGAC_v2_gene11144, Tp57577_TGAC_v2_gene5470, Tp57577_TGAC_v2_gene35440, Tp57577_TGAC_v2_gene82, Tp57577_TGAC_v2_gene8673, Tp57577_TGAC_v2_gene21596, Tp57577_TGAC_v2_gene19862, Tp57577_TGAC_v2_gene15163, Tp57577_TGAC_v2_gene9253, Tp57577_TGAC_v2_gene34116, Tp57577_TGAC_v2_gene26952, Tp57577_TGAC_v2_gene27773, Tp57577_TGAC_v2_gene27680, Tp57577_TGAC_v2_gene8618, Tp57577_TGAC_v2_gene30882, Tp57577_TGAC_v2_gene29320, Tp57577_TGAC_v2_gene18977, Tp57577_TGAC_v2_gene37181, Tp57577_TGAC_v2_gene36708,
Tp57577_TGAC_v2_gene25343, Tp57577_TGAC_v2_gene13147, Tp57577_TGAC_v2_gene23013, Tp57577_TGAC_v2_gene1621, Tp57577_TGAC_v2_gene36318, Tp57577_TGAC_v2_gene23015, Tp57577_TGAC_v2_gene33509, Tp57577_TGAC_v2_gene28261, Tp57577_TGAC_v2_gene28545, Tp57577_TGAC_v2_gene24194, Tp57577_TGAC_v2_gene32215, Tp57577_TGAC_v2_gene31075, Tp57577_TGAC_v2_gene1655, Tp57577_TGAC_v2_gene716, Tp57577_TGAC_v2_gene27231, Tp57577_TGAC_v2_gene36132, Tp57577_TGAC_v2_gene18444, Tp57577_TGAC_v2_gene21738, Tp57577_TGAC_v2_gene38825, Tp57577_TGAC_v2_gene37918, Tp57577_TGAC_v2_gene9731, Tp57577_TGAC_v2_gene37562, Tp57577_TGAC_v2_gene16549, Tp57577_TGAC_v2_gene9216, Tp57577_TGAC_v2_gene32289,
Tp57577_TGAC_v2_gene2554, Tp57577_TGAC_v2_gene17282, Tp57577_TGAC_v2_gene8939, Tp57577_TGAC_v2_gene29301, Tp57577_TGAC_v2_gene24404, Tp57577_TGAC_v2_gene24602, Tp57577_TGAC_v2_gene6242, Tp57577_TGAC_v2_gene37318, Tp57577_TGAC_v2_gene40818, Tp57577_TGAC_v2_gene13672, Tp57577_TGAC_v2_gene32859, Tp57577_TGAC_v2_gene29779, Tp57577_TGAC_v2_gene29189, Tp57577_TGAC_v2_gene28353, Tp57577_TGAC_v2_gene73, Tp57577_TGAC_v2_gene32835, Tp57577_TGAC_v2_gene18710, Tp57577_TGAC_v2_gene15560, Tp57577_TGAC_v2_gene39487, Tp57577_TGAC_v2_gene27316, Tp57577_TGAC_v2_gene16443, Tp57577_TGAC_v2_gene29715, Tp57577_TGAC_v2_gene25539, Tp57577_TGAC_v2_gene17256, Tp57577_TGAC_v2_gene34646,
Tp57577_TGAC_v2_gene31072, Tp57577_TGAC_v2_gene22700, Tp57577_TGAC_v2_gene15349, Tp57577_TGAC_v2_gene206, Tp57577_TGAC_v2_gene4681, Tp57577_TGAC_v2_gene26162, Tp57577_TGAC_v2_gene31678, Tp57577_TGAC_v2_gene28469, Tp57577_TGAC_v2_gene26412, Tp57577_TGAC_v2_gene35923, Tp57577_TGAC_v2_gene40282, Tp57577_TGAC_v2_gene36880, Tp57577_TGAC_v2_gene39354, Tp57577_TGAC_v2_gene11475, Tp57577_TGAC_v2_gene9718, Tp57577_TGAC_v2_gene32276, Tp57577_TGAC_v2_gene2152, Tp57577_TGAC_v2_gene21434, Tp57577_TGAC_v2_gene33035, Tp57577_TGAC_v2_gene40763, Tp57577_TGAC_v2_gene24078, Tp57577_TGAC_v2_gene2460, Tp57577_TGAC_v2_gene23806, Tp57577_TGAC_v2_gene20067, Tp57577_TGAC_v2_gene15113,
Tp57577_TGAC_v2_gene4558, Tp57577_TGAC_v2_gene16994, Tp57577_TGAC_v2_gene7790, Tp57577_TGAC_v2_gene21265, Tp57577_TGAC_v2_gene27369, Tp57577_TGAC_v2_gene26998, Tp57577_TGAC_v2_gene8467, Tp57577_TGAC_v2_gene24811, Tp57577_TGAC_v2_gene18420, Tp57577_TGAC_v2_gene17067, Tp57577_TGAC_v2_gene17923, Tp57577_TGAC_v2_gene18391, Tp57577_TGAC_v2_gene8389, Tp57577_TGAC_v2_gene37090, Tp57577_TGAC_v2_gene28947, Tp57577_TGAC_v2_gene27691, Tp57577_TGAC_v2_gene5916, Tp57577_TGAC_v2_gene14618, Tp57577_TGAC_v2_gene31827, Tp57577_TGAC_v2_gene27526, Tp57577_TGAC_v2_gene22575, Tp57577_TGAC_v2_gene9154, Tp57577_TGAC_v2_gene23105, Tp57577_TGAC_v2_gene8063, Tp57577_TGAC_v2_gene33868,
Tp57577_TGAC_v2_gene9359, Tp57577_TGAC_v2_gene22997, Tp57577_TGAC_v2_gene15786, Tp57577_TGAC_v2_gene28799, Tp57577_TGAC_v2_gene35805, Tp57577_TGAC_v2_gene33061, Tp57577_TGAC_v2_gene21626, Tp57577_TGAC_v2_gene7807, Tp57577_TGAC_v2_gene13421, Tp57577_TGAC_v2_gene5540, Tp57577_TGAC_v2_gene17653, Tp57577_TGAC_v2_gene5450, Tp57577_TGAC_v2_gene2550, Tp57577_TGAC_v2_gene6234, Tp57577_TGAC_v2_gene1341, Tp57577_TGAC_v2_gene9588, Tp57577_TGAC_v2_gene29649, Tp57577_TGAC_v2_gene17850, Tp57577_TGAC_v2_gene38427, Tp57577_TGAC_v2_gene35434, Tp57577_TGAC_v2_gene2973, Tp57577_TGAC_v2_gene29234, Tp57577_TGAC_v2_gene33964, Tp57577_TGAC_v2_gene21461, Tp57577_TGAC_v2_gene35929,
Tp57577_TGAC_v2_gene15888, Tp57577_TGAC_v2_gene9544, Tp57577_TGAC_v2_gene33855, Tp57577_TGAC_v2_gene27265, Tp57577_TGAC_v2_gene7388, Tp57577_TGAC_v2_gene27200, Tp57577_TGAC_v2_gene11000, Tp57577_TGAC_v2_gene29036, Tp57577_TGAC_v2_gene1834, Tp57577_TGAC_v2_gene21385, Tp57577_TGAC_v2_gene30356, Tp57577_TGAC_v2_gene19151, Tp57577_TGAC_v2_gene4426, Tp57577_TGAC_v2_gene27005, Tp57577_TGAC_v2_gene8102, Tp57577_TGAC_v2_gene8061, Tp57577_TGAC_v2_gene37281, Tp57577_TGAC_v2_gene25879, Tp57577_TGAC_v2_gene15480, Tp57577_TGAC_v2_gene7585, Tp57577_TGAC_v2_gene15729, Tp57577_TGAC_v2_gene14897, Tp57577_TGAC_v2_gene20953, Tp57577_TGAC_v2_gene7688, Tp57577_TGAC_v2_gene27674,
Tp57577_TGAC_v2_gene28442, Tp57577_TGAC_v2_gene34075, Tp57577_TGAC_v2_gene35483, Tp57577_TGAC_v2_gene8757, Tp57577_TGAC_v2_gene29833, Tp57577_TGAC_v2_gene5484, Tp57577_TGAC_v2_gene31606, Tp57577_TGAC_v2_gene40380, Tp57577_TGAC_v2_gene377, Tp57577_TGAC_v2_gene31014, Tp57577_TGAC_v2_gene17159, Tp57577_TGAC_v2_gene9531, Tp57577_TGAC_v2_gene8165, Tp57577_TGAC_v2_gene36468, Tp57577_TGAC_v2_gene30069, Tp57577_TGAC_v2_gene16532, Tp57577_TGAC_v2_gene19258, Tp57577_TGAC_v2_gene35861, Tp57577_TGAC_v2_gene24079, Tp57577_TGAC_v2_gene40260, Tp57577_TGAC_v2_gene10546, Tp57577_TGAC_v2_gene6319, Tp57577_TGAC_v2_gene14105, Tp57577_TGAC_v2_gene23482, Tp57577_TGAC_v2_gene25040,
Tp57577_TGAC_v2_gene28307, Tp57577_TGAC_v2_gene34097, Tp57577_TGAC_v2_gene11498, Tp57577_TGAC_v2_gene6164, Tp57577_TGAC_v2_gene21869, Tp57577_TGAC_v2_gene19731, Tp57577_TGAC_v2_gene39665, Tp57577_TGAC_v2_gene17752, Tp57577_TGAC_v2_gene4775, Tp57577_TGAC_v2_gene6426, Tp57577_TGAC_v2_gene4852, Tp57577_TGAC_v2_gene12439, Tp57577_TGAC_v2_gene15592, Tp57577_TGAC_v2_gene2233, Tp57577_TGAC_v2_gene19809, Tp57577_TGAC_v2_gene27173, Tp57577_TGAC_v2_gene11466, Tp57577_TGAC_v2_gene10596, Tp57577_TGAC_v2_gene25715, Tp57577_TGAC_v2_gene1290, Tp57577_TGAC_v2_gene28836, Tp57577_TGAC_v2_gene39292, Tp57577_TGAC_v2_gene25677, Tp57577_TGAC_v2_gene4203, Tp57577_TGAC_v2_gene40734,
Tp57577_TGAC_v2_gene14488, Tp57577_TGAC_v2_gene21730, Tp57577_TGAC_v2_gene30388, Tp57577_TGAC_v2_gene36519, Tp57577_TGAC_v2_gene32176, Tp57577_TGAC_v2_gene2182, Tp57577_TGAC_v2_gene15994, Tp57577_TGAC_v2_gene16445, Tp57577_TGAC_v2_gene21386, Tp57577_TGAC_v2_gene22973, Tp57577_TGAC_v2_gene19317, Tp57577_TGAC_v2_gene33816, Tp57577_TGAC_v2_gene15088, Tp57577_TGAC_v2_gene33230, Tp57577_TGAC_v2_gene22946, Tp57577_TGAC_v2_gene16814, Tp57577_TGAC_v2_gene22889, Tp57577_TGAC_v2_gene20437, Tp57577_TGAC_v2_gene29961, Tp57577_TGAC_v2_gene39214, Tp57577_TGAC_v2_gene1103, Tp57577_TGAC_v2_gene3779, Tp57577_TGAC_v2_gene6581, Tp57577_TGAC_v2_gene15245, Tp57577_TGAC_v2_gene27099,
Tp57577_TGAC_v2_gene5525, Tp57577_TGAC_v2_gene3690, Tp57577_TGAC_v2_gene32125, Tp57577_TGAC_v2_gene25260, Tp57577_TGAC_v2_gene18286, Tp57577_TGAC_v2_gene34668, Tp57577_TGAC_v2_gene38887, Tp57577_TGAC_v2_gene35960, Tp57577_TGAC_v2_gene30940, Tp57577_TGAC_v2_gene32156, Tp57577_TGAC_v2_gene34459, Tp57577_TGAC_v2_gene33715, Tp57577_TGAC_v2_gene18545, Tp57577_TGAC_v2_gene17207, Tp57577_TGAC_v2_gene28852, Tp57577_TGAC_v2_gene32894, Tp57577_TGAC_v2_gene6848, Tp57577_TGAC_v2_gene1881, Tp57577_TGAC_v2_gene758, Tp57577_TGAC_v2_gene11238, Tp57577_TGAC_v2_gene15664, Tp57577_TGAC_v2_gene9827, Tp57577_TGAC_v2_gene26778, Tp57577_TGAC_v2_gene33602, Tp57577_TGAC_v2_gene5837,
Tp57577_TGAC_v2_gene39646, Tp57577_TGAC_v2_gene4551, Tp57577_TGAC_v2_gene39730, Tp57577_TGAC_v2_gene6473, Tp57577_TGAC_v2_gene22470, Tp57577_TGAC_v2_gene38044, Tp57577_TGAC_v2_gene32260, Tp57577_TGAC_v2_gene33015, Tp57577_TGAC_v2_gene2377, Tp57577_TGAC_v2_gene35811, Tp57577_TGAC_v2_gene10914, Tp57577_TGAC_v2_gene2834, Tp57577_TGAC_v2_gene23385, Tp57577_TGAC_v2_gene7330, Tp57577_TGAC_v2_gene40187, Tp57577_TGAC_v2_gene2912, Tp57577_TGAC_v2_gene23029, Tp57577_TGAC_v2_gene7603, Tp57577_TGAC_v2_gene18949, Tp57577_TGAC_v2_gene11034, Tp57577_TGAC_v2_gene34211, Tp57577_TGAC_v2_gene19115, Tp57577_TGAC_v2_gene31097, Tp57577_TGAC_v2_gene6992, Tp57577_TGAC_v2_gene40292,
Tp57577_TGAC_v2_gene19748, Tp57577_TGAC_v2_gene8639, Tp57577_TGAC_v2_gene19395, Tp57577_TGAC_v2_gene736, Tp57577_TGAC_v2_gene2543, Tp57577_TGAC_v2_gene28247, Tp57577_TGAC_v2_gene23895, Tp57577_TGAC_v2_gene31846, Tp57577_TGAC_v2_gene20515, Tp57577_TGAC_v2_gene7415, Tp57577_TGAC_v2_gene15256, Tp57577_TGAC_v2_gene4330, Tp57577_TGAC_v2_gene734, Tp57577_TGAC_v2_gene27232, Tp57577_TGAC_v2_gene21829, Tp57577_TGAC_v2_gene22339, Tp57577_TGAC_v2_gene11261, Tp57577_TGAC_v2_gene17555, Tp57577_TGAC_v2_gene16447, Tp57577_TGAC_v2_gene16343, Tp57577_TGAC_v2_gene8884, Tp57577_TGAC_v2_gene37147, Tp57577_TGAC_v2_gene28274, Tp57577_TGAC_v2_gene38155, Tp57577_TGAC_v2_gene14412,
Tp57577_TGAC_v2_gene38270, Tp57577_TGAC_v2_gene9395, Tp57577_TGAC_v2_gene17076, Tp57577_TGAC_v2_gene1112, Tp57577_TGAC_v2_gene29403, Tp57577_TGAC_v2_gene32137, Tp57577_TGAC_v2_gene28896, Tp57577_TGAC_v2_gene16544, Tp57577_TGAC_v2_gene22012, Tp57577_TGAC_v2_gene28243, Tp57577_TGAC_v2_gene39382, Tp57577_TGAC_v2_gene21897, Tp57577_TGAC_v2_gene34597, Tp57577_TGAC_v2_gene19407, Tp57577_TGAC_v2_gene6440, Tp57577_TGAC_v2_gene34749, Tp57577_TGAC_v2_gene13830, Tp57577_TGAC_v2_gene35610, Tp57577_TGAC_v2_gene5384, Tp57577_TGAC_v2_gene26404, Tp57577_TGAC_v2_gene20165, Tp57577_TGAC_v2_gene4436, Tp57577_TGAC_v2_gene36309, Tp57577_TGAC_v2_gene11959, Tp57577_TGAC_v2_gene14302,
Tp57577_TGAC_v2_gene7884, Tp57577_TGAC_v2_gene14816, Tp57577_TGAC_v2_gene30248, Tp57577_TGAC_v2_gene32653, Tp57577_TGAC_v2_gene39590, Tp57577_TGAC_v2_gene10562, Tp57577_TGAC_v2_gene16423, Tp57577_TGAC_v2_gene15683, Tp57577_TGAC_v2_gene9477, Tp57577_TGAC_v2_gene28212, Tp57577_TGAC_v2_gene636, Tp57577_TGAC_v2_gene33898, Tp57577_TGAC_v2_gene33236, Tp57577_TGAC_v2_gene22350, Tp57577_TGAC_v2_gene29762, Tp57577_TGAC_v2_gene9043, Tp57577_TGAC_v2_gene3534, Tp57577_TGAC_v2_gene21549, Tp57577_TGAC_v2_gene35203, Tp57577_TGAC_v2_gene25314, Tp57577_TGAC_v2_gene22803, Tp57577_TGAC_v2_gene39616, Tp57577_TGAC_v2_gene10177, Tp57577_TGAC_v2_gene11370, Tp57577_TGAC_v2_gene19869,
Tp57577_TGAC_v2_gene34105, Tp57577_TGAC_v2_gene26102, Tp57577_TGAC_v2_gene28, Tp57577_TGAC_v2_gene29299, Tp57577_TGAC_v2_gene15327, Tp57577_TGAC_v2_gene479, Tp57577_TGAC_v2_gene20657, Tp57577_TGAC_v2_gene30408, Tp57577_TGAC_v2_gene12958, Tp57577_TGAC_v2_gene39029, Tp57577_TGAC_v2_gene40765, Tp57577_TGAC_v2_gene37408, Tp57577_TGAC_v2_gene26949, Tp57577_TGAC_v2_gene16464, Tp57577_TGAC_v2_gene18115, Tp57577_TGAC_v2_gene11756, Tp57577_TGAC_v2_gene19889, Tp57577_TGAC_v2_gene15069, Tp57577_TGAC_v2_gene12726, Tp57577_TGAC_v2_gene27353, Tp57577_TGAC_v2_gene17726, Tp57577_TGAC_v2_gene30747, Tp57577_TGAC_v2_gene34613, Tp57577_TGAC_v2_gene17473, Tp57577_TGAC_v2_gene27033,
Tp57577_TGAC_v2_gene6009, Tp57577_TGAC_v2_gene12128, Tp57577_TGAC_v2_gene34183, Tp57577_TGAC_v2_gene36696, Tp57577_TGAC_v2_gene30850, Tp57577_TGAC_v2_gene9546, Tp57577_TGAC_v2_gene38017, Tp57577_TGAC_v2_gene39837, Tp57577_TGAC_v2_gene39003, Tp57577_TGAC_v2_gene25009, Tp57577_TGAC_v2_gene6137, Tp57577_TGAC_v2_gene18620, Tp57577_TGAC_v2_gene13939, Tp57577_TGAC_v2_gene5650, Tp57577_TGAC_v2_gene30215, Tp57577_TGAC_v2_gene16329, Tp57577_TGAC_v2_gene40167, Tp57577_TGAC_v2_gene4912, Tp57577_TGAC_v2_gene2967, Tp57577_TGAC_v2_gene37078, Tp57577_TGAC_v2_gene9168, Tp57577_TGAC_v2_gene1732, Tp57577_TGAC_v2_gene40199, Tp57577_TGAC_v2_gene26905, Tp57577_TGAC_v2_gene28068,
Tp57577_TGAC_v2_gene13033, Tp57577_TGAC_v2_gene27658, Tp57577_TGAC_v2_gene6614, Tp57577_TGAC_v2_gene1215, Tp57577_TGAC_v2_gene7252, Tp57577_TGAC_v2_gene14805, Tp57577_TGAC_v2_gene18538, Tp57577_TGAC_v2_gene27746, Tp57577_TGAC_v2_gene33393, Tp57577_TGAC_v2_gene16405, Tp57577_TGAC_v2_gene13745, Tp57577_TGAC_v2_gene37400, Tp57577_TGAC_v2_gene20017, Tp57577_TGAC_v2_gene18101, Tp57577_TGAC_v2_gene20874, Tp57577_TGAC_v2_gene30298, Tp57577_TGAC_v2_gene2580, Tp57577_TGAC_v2_gene2641, Tp57577_TGAC_v2_gene3536, Tp57577_TGAC_v2_gene13287, Tp57577_TGAC_v2_gene28755, Tp57577_TGAC_v2_gene1279, Tp57577_TGAC_v2_gene20058, Tp57577_TGAC_v2_gene30165, Tp57577_TGAC_v2_gene38308,
Tp57577_TGAC_v2_gene31800, Tp57577_TGAC_v2_gene35168, Tp57577_TGAC_v2_gene34720, Tp57577_TGAC_v2_gene12457, Tp57577_TGAC_v2_gene36813, Tp57577_TGAC_v2_gene6759, Tp57577_TGAC_v2_gene13913, Tp57577_TGAC_v2_gene38374, Tp57577_TGAC_v2_gene32015, Tp57577_TGAC_v2_gene35017, Tp57577_TGAC_v2_gene15115, Tp57577_TGAC_v2_gene5656, Tp57577_TGAC_v2_gene37585, Tp57577_TGAC_v2_gene4965, Tp57577_TGAC_v2_gene36400, Tp57577_TGAC_v2_gene31571, Tp57577_TGAC_v2_gene39948, Tp57577_TGAC_v2_gene34435, Tp57577_TGAC_v2_gene9559, Tp57577_TGAC_v2_gene7508, Tp57577_TGAC_v2_gene13854, Tp57577_TGAC_v2_gene38376, Tp57577_TGAC_v2_gene12583, Tp57577_TGAC_v2_gene6821, Tp57577_TGAC_v2_gene40011,
Tp57577_TGAC_v2_gene35235, Tp57577_TGAC_v2_gene29292, Tp57577_TGAC_v2_gene33863, Tp57577_TGAC_v2_gene26000, Tp57577_TGAC_v2_gene27128, Tp57577_TGAC_v2_gene12157, Tp57577_TGAC_v2_gene35283, Tp57577_TGAC_v2_gene27896, Tp57577_TGAC_v2_gene33105, Tp57577_TGAC_v2_gene36893, Tp57577_TGAC_v2_gene15364, Tp57577_TGAC_v2_gene9556, Tp57577_TGAC_v2_gene5442, Tp57577_TGAC_v2_gene33556, Tp57577_TGAC_v2_gene29054, Tp57577_TGAC_v2_gene6110, Tp57577_TGAC_v2_gene16418, Tp57577_TGAC_v2_gene555, Tp57577_TGAC_v2_gene27791, Tp57577_TGAC_v2_gene11648, Tp57577_TGAC_v2_gene26262, Tp57577_TGAC_v2_gene16870, Tp57577_TGAC_v2_gene34799, Tp57577_TGAC_v2_gene13098, Tp57577_TGAC_v2_gene12589
